Methylenetetrahydrofolate Reductase Deficiency (MTHFRD) (SMP0120522, PW121777)

Organism: Mus musculus
Category: Metabolite Pathway / Disease
Propagated by homology from PW000519

Summary
Methylenetetrahydrofolate reductase deficiency (MTHFRD; Homocystinuria due to defect of n(5,10)-methylene THF deficiency) is caused by a defect in the MTHFR gene which codes for methylenetetrahydrofolate reductase. Methylenetetrahydrofolate reductase catalyzes the conversion of 5,10-methylenetetrahydrofolate to 5-methyltetrahydrofolate, a co-substrate for homocysteine remethylation to methionine. A defect in this enzyme results in accumulation of homocysteine and methionine in both plasma and urine. Some of the symptoms and signs include mental retardation, withdrawal, hallucinations, delusions, muscle weakness. Some patients remain asymptomatic until adulthood.

Steps
1. 5-Formiminotetrahydrofolic acid <=> Ammonia + 5,10-Methenyltetrahydrofolic acid; catalysed by Formimidoyltransferase-cyclodeaminase (Ftcd); in Cytoplasm
2. 5,10-Methenyltetrahydrofolic acid + NADH <=> NAD + 5,10-Methylene-THF; catalysed by Bifunctional methylenetetrahydrofolate dehydrogenase/cyclohydrolase, mitochondrial (Mthfd2); in Mitochondrion
3. 5,10-Methylene-THF + NADH => 5-Methyltetrahydrofolic acid + NAD; catalysed by Methylenetetrahydrofolate reductase (Mthfr); EC 1.5.1.20; in Cytoplasm
4. 5,10-Methenyltetrahydrofolic acid + NADPH <=> 5,10-Methylene-THF + NADP; catalysed by C-1-tetrahydrofolate synthase, cytoplasmic (Mthfd1); in Cytoplasm
5. Adenosine triphosphate + N5-Formyl-THF => 5,10-Methenyltetrahydrofolic acid + Adenosine diphosphate + Phosphate; catalysed by 5-formyltetrahydrofolate cyclo-ligase (Mthfs); EC 6.3.3.2; in Cytoplasm
6. Transport: Folic acid [Extracellular Space] => Folic acid [Cytoplasm]; transporter: Proton-coupled folate transporter (Slc46a1)
7. Transport: Tetrahydrofolic acid [Cytoplasm] => Tetrahydrofolic acid [Mitochondrion]
8. Formic acid [Mitochondrion] + Adenosine triphosphate [Mitochondrion] + Tetrahydrofolic acid [Cytoplasm] => Adenosine diphosphate [Mitochondrion] + Phosphate [Mitochondrion] + 10-Formyltetrahydrofolate [Cytoplasm]; catalysed by C-1-tetrahydrofolate synthase, cytoplasmic (Mthfd1) in Cytoplasm, Monofunctional C1-tetrahydrofolate synthase, mitochondrial (Mthfd1l) in Mitochondrion
9. L-Methionyl-tRNA(Met) + 10-Formyltetrahydrofolate => N-formylmethionyl-tRNA(fMet) + Tetrahydrofolic acid; catalysed by Methionyl-tRNA formyltransferase, mitochondrial (Mtfmt); EC 2.1.2.9; in Mitochondrion
10. Tetrahydrofolic acid + NADP <=> NADPH + Dihydrofolic acid; catalysed by Dihydrofolate reductase; EC 1.5.1.3; in Cytoplasm
11. Dihydrofolic acid + NADP <=> Folic acid + NADPH; catalysed by Dihydrofolate reductase; EC 1.5.1.3; in Cytoplasm
12. Water + 10-Formyltetrahydrofolate + NADP => Carbon dioxide + Tetrahydrofolic acid + NADPH; catalysed by Cytosolic 10-formyltetrahydrofolate dehydrogenase (Aldh1l1); EC 1.5.1.6; in Cytoplasm
13. Hydrogen Ion [Cytoplasm] + 10-Formyltetrahydrofolate [Cytoplasm] <=> Water [Mitochondrion] + 5,10-Methenyltetrahydrofolic acid [Cytoplasm]; catalysed by Bifunctional methylenetetrahydrofolate dehydrogenase/cyclohydrolase, mitochondrial (Mthfd2) in Mitochondrion, C-1-tetrahydrofolate synthase, cytoplasmic (Mthfd1) in Cytoplasm
14. Adenosine triphosphate + L-Glutamic acid + Tetrahydrofolic acid => Adenosine diphosphate + Phosphate + Tetrahydrofolyl-[Glu](2); catalysed by Folylpolyglutamate synthase, mitochondrial (Fpgs); EC 6.3.2.17; in Cytoplasm
15. Adenosine triphosphate + L-Glutamic acid + Tetrahydrofolyl-[Glu](2) => Tetrahydrofolyl-[Glu](n) + Adenosine diphosphate + Phosphate; catalysed by Folylpolyglutamate synthase, mitochondrial (Fpgs); EC 6.3.2.17; in Cytoplasm
16. Water + Tetrahydrofolyl-[Glu](n) => L-Glutamic acid + Tetrahydrofolyl-[Glu](2); catalysed by Gamma-glutamyl hydrolase (Ggh); EC 3.4.19.9; in Lysosome
17. N5-Formyl-THF + L-Glutamic acid => N-Formyl-L-glutamic acid + Tetrahydrofolic acid; catalysed by Formimidoyltransferase-cyclodeaminase (Ftcd); in Cytoplasm

Linked pathways
Glutamate Metabolism (SMP0000072) via L-Glutamic acid; Methionine Metabolism (SMP0000033) via Tetrahydrofolic acid, 5-Methyltetrahydrofolic acid; Histidine Metabolism (SMP0000044) via Tetrahydrofolic acid, 5-Formiminotetrahydrofolic acid; Pyrimidine Metabolism (SMP0000046) via Dihydrofolic acid, 5,10-Methylene-THF; Purine Metabolism (SMP0000050) via Tetrahydrofolic acid, 10-Formyltetrahydrofolate; Glycine and Serine Metabolism (SMP0000004) via 5,10-Methylene-THF, Tetrahydrofolic acid

Proteins
Formimidoyltransferase-cyclodeaminase (Ftcd, Q91XD4); Cytosolic 10-formyltetrahydrofolate dehydrogenase (Aldh1l1, Q8R0Y6); Monofunctional C1-tetrahydrofolate synthase, mitochondrial (Mthfd1l, Q3V3R1); C-1-tetrahydrofolate synthase, cytoplasmic (Mthfd1, Q922D8); Proton-coupled folate transporter (Slc46a1, Q6PEM8); Methionyl-tRNA formyltransferase, mitochondrial (Mtfmt, Q9D799); Gamma-glutamyl hydrolase (Ggh, Q9Z0L8); Folylpolyglutamate synthase, mitochondrial (Fpgs, P48760); Methylenetetrahydrofolate reductase (Mthfr, F6Z4F8); 5-formyltetrahydrofolate cyclo-ligase (Mthfs, Q3TYX5); Bifunctional methylenetetrahydrofolate dehydrogenase/cyclohydrolase, mitochondrial (Mthfd2, P18155)

Metabolites
10-Formyltetrahydrofolate; 5,10-Methenyltetrahydrofolic acid; 5,10-Methylene-THF; 5-Formiminotetrahydrofolic acid; 5-Methyltetrahydrofolic acid; Adenosine diphosphate; Adenosine triphosphate; Ammonia; Carbon dioxide; Dihydrofolic acid; Folic acid; Formic acid; Hydrogen Ion; L-Glutamic acid; N-Formyl-L-glutamic acid; N5-Formyl-THF; NAD; NADH; NADP; NADPH; Phosphate; Tetrahydrofolic acid; Tetrahydrofolyl-[Glu](2); Tetrahydrofolyl-[Glu](n); Water

References
PMID 10961793, PMID 28520345, PMID 6282858, PMID 6573667, PMID 2263462, PMID 12061812, PMID 16141072, PMID 15489334, PMID 17242355, PMID 21183079